BGIOSGA009781 targets
Oryza sativa Indica Group, PlantRegMap

Method: promoter scan with the factor's binding motif, no further support

Genes with the motif in their promoter (661):
BGIOSGA000084, BGIOSGA000198, BGIOSGA000201, BGIOSGA000215, BGIOSGA000217, BGIOSGA000333, BGIOSGA000366, BGIOSGA000506, BGIOSGA000508, BGIOSGA000596, BGIOSGA000601, BGIOSGA000802, BGIOSGA000900, BGIOSGA000973, BGIOSGA001001, BGIOSGA001170, BGIOSGA001178, BGIOSGA001464, BGIOSGA001467, BGIOSGA001532, BGIOSGA001629, BGIOSGA001634, BGIOSGA001635, BGIOSGA001724, BGIOSGA001798,
BGIOSGA001978, BGIOSGA002014, BGIOSGA002407, BGIOSGA002459, BGIOSGA002465, BGIOSGA002484, BGIOSGA002509, BGIOSGA002582, BGIOSGA002649, BGIOSGA002670, BGIOSGA002700, BGIOSGA002713, BGIOSGA002813, BGIOSGA002851, BGIOSGA003123, BGIOSGA003219, BGIOSGA003279, BGIOSGA003408, BGIOSGA003506, BGIOSGA003557, BGIOSGA003640, BGIOSGA003740, BGIOSGA003751, BGIOSGA003798, BGIOSGA003848,
BGIOSGA003896, BGIOSGA003913, BGIOSGA003926, BGIOSGA004008, BGIOSGA004148, BGIOSGA004248, BGIOSGA004345, BGIOSGA004624, BGIOSGA004639, BGIOSGA004653, BGIOSGA004654, BGIOSGA004767, BGIOSGA004780, BGIOSGA004829, BGIOSGA004851, BGIOSGA004874, BGIOSGA005024, BGIOSGA005057, BGIOSGA005088, BGIOSGA005148, BGIOSGA005155, BGIOSGA005185, BGIOSGA005195, BGIOSGA005221, BGIOSGA005235,
BGIOSGA005316, BGIOSGA005512, BGIOSGA005517, BGIOSGA005627, BGIOSGA006103, BGIOSGA006108, BGIOSGA006128, BGIOSGA006139, BGIOSGA006169, BGIOSGA006175, BGIOSGA006180, BGIOSGA006234, BGIOSGA006260, BGIOSGA006302, BGIOSGA006343, BGIOSGA006392, BGIOSGA006416, BGIOSGA006492, BGIOSGA006520, BGIOSGA006543, BGIOSGA006612, BGIOSGA007079, BGIOSGA007096, BGIOSGA007117, BGIOSGA007124,
BGIOSGA007133, BGIOSGA007163, BGIOSGA007266, BGIOSGA007359, BGIOSGA007365, BGIOSGA007367, BGIOSGA007415, BGIOSGA007491, BGIOSGA007557, BGIOSGA007559, BGIOSGA007560, BGIOSGA007568, BGIOSGA007596, BGIOSGA007684, BGIOSGA007749, BGIOSGA007834, BGIOSGA007835, BGIOSGA007917, BGIOSGA007937, BGIOSGA007944, BGIOSGA007964, BGIOSGA007998, BGIOSGA008002, BGIOSGA008112, BGIOSGA008337,
BGIOSGA008396, BGIOSGA008420, BGIOSGA008433, BGIOSGA008593, BGIOSGA008625, BGIOSGA008732, BGIOSGA008798, BGIOSGA008835, BGIOSGA008998, BGIOSGA009013, BGIOSGA009014, BGIOSGA009015, BGIOSGA009057, BGIOSGA009079, BGIOSGA009217, BGIOSGA009337, BGIOSGA009420, BGIOSGA009521, BGIOSGA009591, BGIOSGA009601, BGIOSGA009642, BGIOSGA009691, BGIOSGA009706, BGIOSGA009810, BGIOSGA009948,
BGIOSGA009980, BGIOSGA010146, BGIOSGA010162, BGIOSGA010279, BGIOSGA010326, BGIOSGA010358, BGIOSGA010475, BGIOSGA010493, BGIOSGA010559, BGIOSGA010600, BGIOSGA010622, BGIOSGA010663, BGIOSGA010918, BGIOSGA010980, BGIOSGA010982, BGIOSGA011158, BGIOSGA011211, BGIOSGA011244, BGIOSGA011270, BGIOSGA011288, BGIOSGA011368, BGIOSGA011436, BGIOSGA011470, BGIOSGA011654, BGIOSGA011696,
BGIOSGA011697, BGIOSGA011732, BGIOSGA011790, BGIOSGA012075, BGIOSGA012168, BGIOSGA012201, BGIOSGA012643, BGIOSGA012693, BGIOSGA012772, BGIOSGA012804, BGIOSGA012841, BGIOSGA013041, BGIOSGA013057, BGIOSGA013060, BGIOSGA013071, BGIOSGA013154, BGIOSGA013170, BGIOSGA013218, BGIOSGA013361, BGIOSGA013511, BGIOSGA013558, BGIOSGA013587, BGIOSGA013697, BGIOSGA013733, BGIOSGA013759,
BGIOSGA013884, BGIOSGA013938, BGIOSGA013940, BGIOSGA014196, BGIOSGA014284, BGIOSGA014335, BGIOSGA014343, BGIOSGA014390, BGIOSGA014449, BGIOSGA014536, BGIOSGA014662, BGIOSGA014769, BGIOSGA014793, BGIOSGA014799, BGIOSGA014810, BGIOSGA014924, BGIOSGA014928, BGIOSGA014961, BGIOSGA015004, BGIOSGA015122, BGIOSGA015209, BGIOSGA015248, BGIOSGA015308, BGIOSGA015494, BGIOSGA015495,
BGIOSGA015510, BGIOSGA015622, BGIOSGA015727, BGIOSGA015757, BGIOSGA015769, BGIOSGA015804, BGIOSGA015816, BGIOSGA015989, BGIOSGA016093, BGIOSGA016153, BGIOSGA016183, BGIOSGA016229, BGIOSGA016241, BGIOSGA016300, BGIOSGA016678, BGIOSGA016699, BGIOSGA016794, BGIOSGA016828, BGIOSGA016932, BGIOSGA016940, BGIOSGA017017, BGIOSGA017107, BGIOSGA017132, BGIOSGA017288, BGIOSGA017298,
BGIOSGA017529, BGIOSGA017596, BGIOSGA017666, BGIOSGA017738, BGIOSGA017913, BGIOSGA018075, BGIOSGA018141, BGIOSGA018146, BGIOSGA018151, BGIOSGA018168, BGIOSGA018174, BGIOSGA018183, BGIOSGA018225, BGIOSGA018261, BGIOSGA018389, BGIOSGA018569, BGIOSGA018584, BGIOSGA018649, BGIOSGA018705, BGIOSGA018706, BGIOSGA018724, BGIOSGA018744, BGIOSGA018758, BGIOSGA018832, BGIOSGA018841,
BGIOSGA018900, BGIOSGA018995, BGIOSGA018996, BGIOSGA019017, BGIOSGA019029, BGIOSGA019036, BGIOSGA019041, BGIOSGA019146, BGIOSGA019240, BGIOSGA019266, BGIOSGA019270, BGIOSGA019319, BGIOSGA019346, BGIOSGA019459, BGIOSGA019476, BGIOSGA019490, BGIOSGA019492, BGIOSGA019522, BGIOSGA019573, BGIOSGA019616, BGIOSGA019697, BGIOSGA019698, BGIOSGA019828, BGIOSGA019860, BGIOSGA019911,
BGIOSGA019920, BGIOSGA020006, BGIOSGA020223, BGIOSGA020225, BGIOSGA020367, BGIOSGA020451, BGIOSGA020452, BGIOSGA020459, BGIOSGA020623, BGIOSGA020630, BGIOSGA020637, BGIOSGA020643, BGIOSGA020698, BGIOSGA020705, BGIOSGA020831, BGIOSGA020846, BGIOSGA020918, BGIOSGA021102, BGIOSGA021169, BGIOSGA021170, BGIOSGA021212, BGIOSGA021396, BGIOSGA021408, BGIOSGA021426, BGIOSGA021452,
BGIOSGA021601, BGIOSGA021685, BGIOSGA021686, BGIOSGA021789, BGIOSGA021793, BGIOSGA021800, BGIOSGA021857, BGIOSGA021859, BGIOSGA021892, BGIOSGA021976, BGIOSGA021988, BGIOSGA022010, BGIOSGA022036, BGIOSGA022173, BGIOSGA022237, BGIOSGA022253, BGIOSGA022333, BGIOSGA022585, BGIOSGA022634, BGIOSGA022679, BGIOSGA022696, BGIOSGA022740, BGIOSGA022757, BGIOSGA022836, BGIOSGA022845,
BGIOSGA022879, BGIOSGA023043, BGIOSGA023086, BGIOSGA023144, BGIOSGA023317, BGIOSGA023331, BGIOSGA023356, BGIOSGA023391, BGIOSGA023393, BGIOSGA023433, BGIOSGA023510, BGIOSGA023552, BGIOSGA023671, BGIOSGA023708, BGIOSGA023762, BGIOSGA023802, BGIOSGA023830, BGIOSGA023857, BGIOSGA023929, BGIOSGA023948, BGIOSGA023959, BGIOSGA024008, BGIOSGA024044, BGIOSGA024117, BGIOSGA024191,
BGIOSGA024235, BGIOSGA024267, BGIOSGA024327, BGIOSGA024387, BGIOSGA024475, BGIOSGA024569, BGIOSGA024721, BGIOSGA024783, BGIOSGA024811, BGIOSGA024885, BGIOSGA024890, BGIOSGA024937, BGIOSGA024981, BGIOSGA025005, BGIOSGA025114, BGIOSGA025208, BGIOSGA025240, BGIOSGA025251, BGIOSGA025284, BGIOSGA025420, BGIOSGA025621, BGIOSGA025687, BGIOSGA025719, BGIOSGA025727, BGIOSGA025770,
BGIOSGA025854, BGIOSGA025874, BGIOSGA025894, BGIOSGA025936, BGIOSGA025966, BGIOSGA026084, BGIOSGA026210, BGIOSGA026216, BGIOSGA026502, BGIOSGA026549, BGIOSGA026556, BGIOSGA026653, BGIOSGA026729, BGIOSGA026874, BGIOSGA026959, BGIOSGA026969, BGIOSGA026976, BGIOSGA027164, BGIOSGA027230, BGIOSGA027231, BGIOSGA027240, BGIOSGA027297, BGIOSGA027317, BGIOSGA027323, BGIOSGA027343,
BGIOSGA027360, BGIOSGA027371, BGIOSGA027373, BGIOSGA027429, BGIOSGA027463, BGIOSGA027470, BGIOSGA027493, BGIOSGA027516, BGIOSGA027532, BGIOSGA027536, BGIOSGA027548, BGIOSGA027624, BGIOSGA027660, BGIOSGA027821, BGIOSGA027830, BGIOSGA027985, BGIOSGA028011, BGIOSGA028070, BGIOSGA028135, BGIOSGA028164, BGIOSGA028174, BGIOSGA028188, BGIOSGA028324, BGIOSGA028340, BGIOSGA028453,
BGIOSGA028591, BGIOSGA028669, BGIOSGA028697, BGIOSGA028764, BGIOSGA028815, BGIOSGA029014, BGIOSGA029021, BGIOSGA029033, BGIOSGA029041, BGIOSGA029048, BGIOSGA029064, BGIOSGA029179, BGIOSGA029183, BGIOSGA029188, BGIOSGA029195, BGIOSGA029291, BGIOSGA029299, BGIOSGA029323, BGIOSGA029339, BGIOSGA029514, BGIOSGA029551, BGIOSGA029607, BGIOSGA029759, BGIOSGA029986, BGIOSGA029999,
BGIOSGA030033, BGIOSGA030107, BGIOSGA030112, BGIOSGA030123, BGIOSGA030125, BGIOSGA030227, BGIOSGA030555, BGIOSGA030625, BGIOSGA030649, BGIOSGA030668, BGIOSGA030785, BGIOSGA030933, BGIOSGA031182, BGIOSGA031441, BGIOSGA031478, BGIOSGA031489, BGIOSGA031558, BGIOSGA031566, BGIOSGA031578, BGIOSGA031590, BGIOSGA031674, BGIOSGA031771, BGIOSGA031774, BGIOSGA031781, BGIOSGA031815,
BGIOSGA031853, BGIOSGA031934, BGIOSGA031975, BGIOSGA032011, BGIOSGA032169, BGIOSGA032264, BGIOSGA032296, BGIOSGA032345, BGIOSGA032385, BGIOSGA032397, BGIOSGA032439, BGIOSGA032466, BGIOSGA032506, BGIOSGA032515, BGIOSGA032857, BGIOSGA032951, BGIOSGA032972, BGIOSGA033079, BGIOSGA033094, BGIOSGA033111, BGIOSGA033348, BGIOSGA033392, BGIOSGA033395, BGIOSGA033421, BGIOSGA033423,
BGIOSGA033443, BGIOSGA033476, BGIOSGA033524, BGIOSGA033565, BGIOSGA033669, BGIOSGA033749, BGIOSGA033754, BGIOSGA033755, BGIOSGA033774, BGIOSGA033836, BGIOSGA033937, BGIOSGA033977, BGIOSGA033985, BGIOSGA033999, BGIOSGA034034, BGIOSGA034156, BGIOSGA034178, BGIOSGA034221, BGIOSGA034263, BGIOSGA034377, BGIOSGA034398, BGIOSGA034463, BGIOSGA034467, BGIOSGA034510, BGIOSGA034561,
BGIOSGA034564, BGIOSGA034579, BGIOSGA034709, BGIOSGA034758, BGIOSGA034760, BGIOSGA034801, BGIOSGA034802, BGIOSGA034896, BGIOSGA034931, BGIOSGA034935, BGIOSGA034936, BGIOSGA034954, BGIOSGA034996, BGIOSGA035004, BGIOSGA035007, BGIOSGA035060, BGIOSGA035084, BGIOSGA035111, BGIOSGA035273, BGIOSGA035275, BGIOSGA035314, BGIOSGA035322, BGIOSGA035396, BGIOSGA035413, BGIOSGA035432,
BGIOSGA035584, BGIOSGA035617, BGIOSGA035631, BGIOSGA035638, BGIOSGA035639, BGIOSGA035642, BGIOSGA035658, BGIOSGA035673, BGIOSGA035718, BGIOSGA035750, BGIOSGA035751, BGIOSGA035760, BGIOSGA035763, BGIOSGA035766, BGIOSGA035833, BGIOSGA035877, BGIOSGA035884, BGIOSGA035888, BGIOSGA036005, BGIOSGA036018, BGIOSGA036072, BGIOSGA036084, BGIOSGA036110, BGIOSGA036129, BGIOSGA036133,
BGIOSGA036147, BGIOSGA036179, BGIOSGA036184, BGIOSGA036196, BGIOSGA036321, BGIOSGA036400, BGIOSGA036486, BGIOSGA036529, BGIOSGA036535, BGIOSGA036585, BGIOSGA036598, BGIOSGA036621, BGIOSGA036652, BGIOSGA036724, BGIOSGA036851, BGIOSGA036886, BGIOSGA037041, BGIOSGA037066, BGIOSGA037122, BGIOSGA037146, BGIOSGA037151, BGIOSGA037421, BGIOSGA037441, BGIOSGA037469, BGIOSGA037511,
BGIOSGA037542, BGIOSGA037599, BGIOSGA037628, BGIOSGA037636, BGIOSGA037680, BGIOSGA037681, BGIOSGA037716, BGIOSGA037902, BGIOSGA037964, BGIOSGA037967, BGIOSGA038109, BGIOSGA038113, BGIOSGA038152, BGIOSGA038168, BGIOSGA038293, BGIOSGA038395, BGIOSGA038540, BGIOSGA038592, BGIOSGA038612, BGIOSGA038747, BGIOSGA038748, BGIOSGA038803, BGIOSGA039121, BGIOSGA039309, BGIOSGA039463,
BGIOSGA039485, BGIOSGA039527, BGIOSGA039697, BGIOSGA039763, BGIOSGA040043, BGIOSGA040455, BGIOSGA040456, BGIOSGA040460, BGIOSGA040474, BGIOSGA040621, BGIOSGA040672
